Organism: Populus trichocarpa
Source: MapMan bin assignment (PLAZA 5.0)

Component GET3 (2):
LOC7461738, LOC7496937

Component GET1 (1):
LOC7480461

GET4-GET5 scaffold subcomplex (3):
- LOC7458637 (protein GET4)
- LOC7460950 (uncharacterized LOC7460950)
- LOC7469765 (protein GET4)

MapMan bin: Protein translocation > endoplasmic reticulum > GET post-translational insertion system
Identifier: 23.3.2
Parent bin: Protein translocation > endoplasmic reticulum
Child terms with annotated genes: Protein translocation > endoplasmic reticulum > GET post-translational insertion system > component GET3 (2); Protein translocation > endoplasmic reticulum > GET post-translational insertion system > component GET1 (1); Protein translocation > endoplasmic reticulum > GET post-translational insertion system > GET4-GET5 scaffold subcomplex (3)
